Organism: Trichoderma asperellum CBS 433.97. Proteins placed by automatic annotation (unreviewed entries).

Other members. Genes: M441DRAFT_195669 (A0A2T3Z5V7)

Pathway: protein lipoylation via exogenous pathway (protein modification) in Trichoderma asperellum CBS 433.97.
